# Primary bile acid biosynthesis - Serinus canaria (common canary)
KEGG pathway scan00120
Organism: Serinus canaria (common canary) (Eukaryotes > Animals > Birds > Passeriformes)
Projected from a reference pathway through KEGG orthologs, so not all of it need apply to this organism.
Class: Metabolism > Lipid metabolism

Bile acids are steroid carboxylic acids derived from cholesterol in vertebrates. The primary bile acids, cholic acid and chenodeoxycholic acid, are synthesized in the liver and conjugated with taurine or glycine before secretion via bile into the intestine. The conversion from cholesterol to cholic and chenodeoxycholic acids involves four steps: 1) the initiation of synthesis by 7alpha-hydroxylation of sterol precursors, 2) further modifications to the ring structures, 3) side-chain oxidation and shortening (cleavage) by three carbons, and 4) conjugation of the bile acid with taurine or glycine.

beta-Oxidation, peroxisome, tri/dihydroxycholestanoyl-CoA => choloyl/chenodeoxycholoyl-CoA (module M00862, complete in this genome):
1. (25S)-3alpha,7alpha,12alpha-Trihydroxy-5beta-cholestan-26-oyl-CoA => (24E)-3alpha,7alpha,12alpha-Trihydroxy-5beta-cholest-24-enoyl-CoA. (25S)-3alpha,7alpha,12alpha-Trihydroxy-5beta-cholestan-26-oyl-CoA + Acceptor <=> (24E)-3alpha,7alpha,12alpha-Trihydroxy-5beta-cholest-24-enoyl-CoA + Reduced acceptor (R08735, EC 1.17.99.3). Catalysed by 3alpha,7alpha,12alpha-trihydroxy-5beta-cholestanoyl-CoA 24-hydroxylase: ACOX2 (103817065).
2. (24E)-3alpha,7alpha,12alpha-Trihydroxy-5beta-cholest-24-enoyl-CoA => (24R,25R)-3alpha,7alpha,12alpha,24-Tetrahydroxy-5beta-cholestanoyl-CoA. (24R,25R)-3alpha,7alpha,12alpha,24-Tetrahydroxy-5beta-cholestanoyl-CoA <=> (24E)-3alpha,7alpha,12alpha-Trihydroxy-5beta-cholest-24-enoyl-CoA + H2O (R04813, EC 4.2.1.107). Catalysed by (3R)-3-hydroxyacyl-CoA dehydrogenase / 3a,7a,12a-trihydroxy-5b-cholest-24-enoyl-CoA hydratase / enoyl-CoA hydratase 2: HSD17B4 (103821465).
3. (24R,25R)-3alpha,7alpha,12alpha,24-Tetrahydroxy-5beta-cholestanoyl-CoA => 3alpha,7alpha,12alpha-Trihydroxy-5beta-24-oxocholestanoyl-CoA. (24R,25R)-3alpha,7alpha,12alpha,24-Tetrahydroxy-5beta-cholestanoyl-CoA + NAD+ <=> 3alpha,7alpha,12alpha-Trihydroxy-5beta-24-oxocholestanoyl-CoA + NADH + H+ (R04812, EC 1.1.1.-). Catalysed by (3R)-3-hydroxyacyl-CoA dehydrogenase / 3a,7a,12a-trihydroxy-5b-cholest-24-enoyl-CoA hydratase / enoyl-CoA hydratase 2: HSD17B4.
4. 3alpha,7alpha,12alpha-Trihydroxy-5beta-24-oxocholestanoyl-CoA => Choloyl-CoA. Propanoyl-CoA + Choloyl-CoA <=> CoA + 3alpha,7alpha,12alpha-Trihydroxy-5beta-24-oxocholestanoyl-CoA (R03719, EC 2.3.1.176). Catalysed by sterol carrier protein 2: SCP2 (103815029).
5. New starting compound: (25S)-3alpha,7alpha-Dihydroxy-5beta-cholestanoyl-CoA => (24E)-3alpha,7alpha-Dihydroxy-5beta-cholest-24-enoyl-CoA. (25S)-3alpha,7alpha-Dihydroxy-5beta-cholestanoyl-CoA + Acceptor <=> (24E)-3alpha,7alpha-Dihydroxy-5beta-cholest-24-enoyl-CoA + Reduced acceptor (R08740, EC 1.17.99.3). Catalysed by 3alpha,7alpha,12alpha-trihydroxy-5beta-cholestanoyl-CoA 24-hydroxylase: ACOX2.
6. (24E)-3alpha,7alpha-Dihydroxy-5beta-cholest-24-enoyl-CoA => (24R,25R)-3alpha,7alpha,24-Trihydroxy-5beta-cholestanoyl-CoA. (24E)-3alpha,7alpha-Dihydroxy-5beta-cholest-24-enoyl-CoA + H2O <=> (24R,25R)-3alpha,7alpha,24-Trihydroxy-5beta-cholestanoyl-CoA (R04809, EC 4.2.1.107). Catalysed by (3R)-3-hydroxyacyl-CoA dehydrogenase / 3a,7a,12a-trihydroxy-5b-cholest-24-enoyl-CoA hydratase / enoyl-CoA hydratase 2: HSD17B4.
7. (24R,25R)-3alpha,7alpha,24-Trihydroxy-5beta-cholestanoyl-CoA => 3alpha,7alpha-Dihydroxy-5beta-24-oxocholestanoyl-CoA. (24R,25R)-3alpha,7alpha,24-Trihydroxy-5beta-cholestanoyl-CoA + NAD+ <=> 3alpha,7alpha-Dihydroxy-5beta-24-oxocholestanoyl-CoA + NADH + H+ (R04810, EC 1.1.1.-). Catalysed by (3R)-3-hydroxyacyl-CoA dehydrogenase / 3a,7a,12a-trihydroxy-5b-cholest-24-enoyl-CoA hydratase / enoyl-CoA hydratase 2: HSD17B4.
8. 3alpha,7alpha-Dihydroxy-5beta-24-oxocholestanoyl-CoA => Chenodeoxycholoyl-CoA. Propanoyl-CoA + Chenodeoxycholoyl-CoA <=> CoA + 3alpha,7alpha-Dihydroxy-5beta-24-oxocholestanoyl-CoA (R04811, EC 2.3.1.176). Catalysed by sterol carrier protein 2: SCP2.

Bile acid biosynthesis, cholesterol => cholate/chenodeoxycholate (module M00104, partly present):
1. Cholesterol => 7alpha-Hydroxycholesterol. Cholesterol + Oxygen + [Reduced NADPH---hemoprotein reductase] <=> 7alpha-Hydroxycholesterol + [Oxidized NADPH---hemoprotein reductase] + H2O (R01463, EC 1.14.14.23). Catalysed by cholesterol 7alpha-monooxygenase: 103812446.
2. 7alpha-Hydroxycholesterol => 7alpha-Hydroxycholest-4-en-3-one. 7alpha-Hydroxycholesterol + NAD+ <=> 7alpha-Hydroxycholest-4-en-3-one + NADH + H+ (R04263, EC 1.1.1.181). Catalysed by cholest-5-ene-3beta,7alpha-diol 3beta-dehydrogenase: HSD3B7 (103820251).
3. 7alpha-Hydroxycholest-4-en-3-one => 4-Cholesten-7alpha,12alpha-diol-3-one. 7alpha-Hydroxycholest-4-en-3-one + [Reduced NADPH---hemoprotein reductase] + Oxygen <=> 4-Cholesten-7alpha,12alpha-diol-3-one + [Oxidized NADPH---hemoprotein reductase] + H2O (R04826, EC 1.14.14.139). Catalysed by sterol 12-alpha-hydroxylase: 103812684.
4. 4-Cholesten-7alpha,12alpha-diol-3-one => 7alpha,12alpha-Dihydroxy-5beta-cholestan-3-one. 7alpha,12alpha-Dihydroxy-5beta-cholestan-3-one + NADP+ <=> 4-Cholesten-7alpha,12alpha-diol-3-one + NADPH + H+ (R04823, EC 1.3.1.3). Catalysed by 3-oxo-5-beta-steroid 4-dehydrogenase: AKR1D1 (103819697).
5. 7alpha,12alpha-Dihydroxy-5beta-cholestan-3-one => 3alpha,7alpha,12alpha-Trihydroxy-5beta-cholestane. Reaction R04824 or R04825. No gene is listed for this step.
6. 3alpha,7alpha,12alpha-Trihydroxy-5beta-cholestane => 3alpha,7alpha,12alpha,26-Tetrahydroxy-5beta-cholestane. 3alpha,7alpha,12alpha-Trihydroxy-5beta-cholestane + Oxygen + 2 H+ + 2 Reduced adrenal ferredoxin <=> 3alpha,7alpha,12alpha,26-Tetrahydroxy-5beta-cholestane + H2O + 2 Oxidized adrenal ferredoxin (R04807, EC 1.14.15.15). Catalysed by cholestanetriol 26-monooxygenase: 103814667.
7. 3alpha,7alpha,12alpha,26-Tetrahydroxy-5beta-cholestane <=> 3alpha,7alpha,12alpha-Trihydroxy-5beta-cholestan-26-al (R08759, EC 1.14.15.15). Catalysed by cholestanetriol 26-monooxygenase: 103814667.
8. 3alpha,7alpha,12alpha-Trihydroxy-5beta-cholestan-26-al => 3alpha,7alpha,12alpha-Trihydroxy-5beta-cholestanoate. 3alpha,7alpha,12alpha-Trihydroxy-5beta-cholestan-26-al + Oxygen + 2 H+ + 2 Reduced adrenal ferredoxin <=> 3alpha,7alpha,12alpha-Trihydroxy-5beta-cholestanoate + H2O + 2 Oxidized adrenal ferredoxin (R08761, EC 1.14.15.15). Catalysed by cholestanetriol 26-monooxygenase: 103814667.
9. 3alpha,7alpha,12alpha-Trihydroxy-5beta-cholestanoate => (25R)-3alpha,7alpha,12alpha-Trihydroxy-5beta-cholestan-26-oyl-CoA. Reaction R08733. No gene is listed for this step.
10. (25R)-3alpha,7alpha,12alpha-Trihydroxy-5beta-cholestan-26-oyl-CoA <=> (25S)-3alpha,7alpha,12alpha-Trihydroxy-5beta-cholestan-26-oyl-CoA (R08734, EC 5.1.99.4). Catalysed by alpha-methylacyl-CoA racemase: AMACR (103822909).
11. (25S)-3alpha,7alpha,12alpha-Trihydroxy-5beta-cholestan-26-oyl-CoA => (24E)-3alpha,7alpha,12alpha-Trihydroxy-5beta-cholest-24-enoyl-CoA. Reaction R08735 (ACOX2), as in step 1 of module M00862.
12. (24E)-3alpha,7alpha,12alpha-Trihydroxy-5beta-cholest-24-enoyl-CoA => (24R,25R)-3alpha,7alpha,12alpha,24-Tetrahydroxy-5beta-cholestanoyl-CoA. Reaction R04813 (HSD17B4), as in step 2 of module M00862.
13. (24R,25R)-3alpha,7alpha,12alpha,24-Tetrahydroxy-5beta-cholestanoyl-CoA => 3alpha,7alpha,12alpha-Trihydroxy-5beta-24-oxocholestanoyl-CoA. Reaction R04812 (HSD17B4), as in step 3 of module M00862.
14. 3alpha,7alpha,12alpha-Trihydroxy-5beta-24-oxocholestanoyl-CoA => Choloyl-CoA. Reaction R03719 (SCP2), as in step 4 of module M00862.
15. Choloyl-CoA => Cholic acid. Choloyl-CoA + H2O <=> Cholic acid + CoA (R07296, EC 3.1.2.27). Catalysed by bile acid-CoA:amino acid N-acyltransferase: 103822142; acyl-CoA thioesterase 8: ACOT8 (103818819).
16. From the product of step 2: 7alpha-Hydroxycholest-4-en-3-one => 7alpha-Hydroxy-5beta-cholestan-3-one. 7alpha-Hydroxy-5beta-cholestan-3-one + NADP+ <=> 7alpha-Hydroxycholest-4-en-3-one + NADPH + H+ (R04817, EC 1.3.1.3). Catalysed by 3-oxo-5-beta-steroid 4-dehydrogenase: AKR1D1.
17. 7alpha-Hydroxy-5beta-cholestan-3-one => 3alpha,7alpha-Dihydroxy-5beta-cholestane. Reaction R04818 or R04819. No gene is listed for this step.
18. 3alpha,7alpha-Dihydroxy-5beta-cholestane => 3alpha,7alpha,26-Trihydroxy-5beta-cholestane. 3alpha,7alpha-Dihydroxy-5beta-cholestane + Oxygen + 2 H+ + 2 Reduced adrenal ferredoxin <=> 3alpha,7alpha,26-Trihydroxy-5beta-cholestane + H2O + 2 Oxidized adrenal ferredoxin (R04806, EC 1.14.15.15). Catalysed by cholestanetriol 26-monooxygenase: 103814667.
19. 3alpha,7alpha,26-Trihydroxy-5beta-cholestane <=> 3alpha,7alpha-Dihydroxy-5beta-cholestan-26-al (R08758, EC 1.14.15.15). Catalysed by cholestanetriol 26-monooxygenase: 103814667.
20. 3alpha,7alpha-Dihydroxy-5beta-cholestan-26-al => 3alpha,7alpha-Dihydroxy-5beta-cholestanate. 3alpha,7alpha-Dihydroxy-5beta-cholestan-26-al + Oxygen + 2 H+ + 2 Reduced adrenal ferredoxin <=> 3alpha,7alpha-Dihydroxy-5beta-cholestanate + H2O + 2 Oxidized adrenal ferredoxin (R08760, EC 1.14.15.15). Catalysed by cholestanetriol 26-monooxygenase: 103814667.
21. 3alpha,7alpha-Dihydroxy-5beta-cholestanate => (25R)-3alpha,7alpha-Dihydroxy-5beta-cholestanoyl-CoA. Reaction R08738. No gene is listed for this step.
22. (25R)-3alpha,7alpha-Dihydroxy-5beta-cholestanoyl-CoA <=> (25S)-3alpha,7alpha-Dihydroxy-5beta-cholestanoyl-CoA (R08739, EC 5.1.99.4). Catalysed by alpha-methylacyl-CoA racemase: AMACR.
23. (25S)-3alpha,7alpha-Dihydroxy-5beta-cholestanoyl-CoA => (24E)-3alpha,7alpha-Dihydroxy-5beta-cholest-24-enoyl-CoA. Reaction R08740 (ACOX2), as in step 5 of module M00862.
24. (24E)-3alpha,7alpha-Dihydroxy-5beta-cholest-24-enoyl-CoA => (24R,25R)-3alpha,7alpha,24-Trihydroxy-5beta-cholestanoyl-CoA. Reaction R04809 (HSD17B4), as in step 6 of module M00862.
25. (24R,25R)-3alpha,7alpha,24-Trihydroxy-5beta-cholestanoyl-CoA => 3alpha,7alpha-Dihydroxy-5beta-24-oxocholestanoyl-CoA. Reaction R04810 (HSD17B4), as in step 7 of module M00862.
26. 3alpha,7alpha-Dihydroxy-5beta-24-oxocholestanoyl-CoA => Chenodeoxycholoyl-CoA. Reaction R04811 (SCP2), as in step 8 of module M00862.
27. Chenodeoxycholoyl-CoA => Chenodeoxycholate. Chenodeoxycholate + CoA <=> Chenodeoxycholoyl-CoA + H2O (R03974, EC 3.1.2.27). Catalysed by bile acid-CoA:amino acid N-acyltransferase: 103822142; acyl-CoA thioesterase 8: ACOT8.

Conjugated bile acid biosynthesis, cholate => taurocholate/glycocholate (module M00106, partly present):
1. Cholic acid => Choloyl-CoA. Reaction R02794. No gene is listed for this step.
2. Choloyl-CoA => Taurocholate. Choloyl-CoA + Taurine <=> CoA + Taurocholate (R03720, EC 2.3.1.65). Catalysed by bile acid-CoA:amino acid N-acyltransferase: 103822142.
3. From the product of step 1: Choloyl-CoA => Glycocholate. Choloyl-CoA + Glycine <=> CoA + Glycocholate (R03718, EC 2.3.1.65). Catalysed by bile acid-CoA:amino acid N-acyltransferase: 103822142.

Further reactions:
Cholesterol => Cerebrosterol. Cholesterol + [Reduced NADPH---hemoprotein reductase] + Oxygen <=> Cerebrosterol + [Oxidized NADPH---hemoprotein reductase] + H2O (R07207, EC 1.14.14.25). Catalysed by cholesterol 24-hydroxylase: 103826433.
Cerebrosterol => (24S)-Cholest-5-ene-3beta,7alpha,24-triol. Cerebrosterol + [Reduced NADPH---hemoprotein reductase] + Oxygen <=> (24S)-Cholest-5-ene-3beta,7alpha,24-triol + [Oxidized NADPH---hemoprotein reductase] + H2O (R07208, EC 1.14.14.26). Catalysed by 24-hydroxycholesterol 7alpha-hydroxylase: 103821075.
(24S)-Cholest-5-ene-3beta,7alpha,24-triol => 7alpha,24-Dihydroxy-4-cholesten-3-one. (24S)-Cholest-5-ene-3beta,7alpha,24-triol + NAD+ <=> 7alpha,24-Dihydroxy-4-cholesten-3-one + NADH + H+ (R08721, EC 1.1.1.181). Catalysed by cholest-5-ene-3beta,7alpha-diol 3beta-dehydrogenase: HSD3B7.
Cholesterol => 25-Hydroxycholesterol. Cholesterol + Reduced acceptor + Oxygen <=> 25-Hydroxycholesterol + Acceptor + H2O (R07218, EC 1.14.99.38). Catalysed by cholesterol 25-hydroxylase: CH25H (103813932).
25-Hydroxycholesterol => Cholest-5-ene-3beta,7alpha,25-triol. 25-Hydroxycholesterol + [Reduced NADPH---hemoprotein reductase] + Oxygen <=> Cholest-5-ene-3beta,7alpha,25-triol + [Oxidized NADPH---hemoprotein reductase] + H2O (R07209, EC 1.14.14.29). Catalysed by 25/26-hydroxycholesterol 7alpha-hydroxylase: 103812691.
Cholest-5-ene-3beta,7alpha,25-triol => 7alpha,25-Dihydroxy-4-cholesten-3-one. Cholest-5-ene-3beta,7alpha,25-triol + NAD+ <=> 7alpha,25-Dihydroxy-4-cholesten-3-one + NADH + H+ (R08723, EC 1.1.1.181). Catalysed by cholest-5-ene-3beta,7alpha-diol 3beta-dehydrogenase: HSD3B7.
Cholesterol => Cholest-5-ene-3beta,26-diol. Cholesterol + Oxygen + 2 H+ + 2 Reduced adrenal ferredoxin <=> Cholest-5-ene-3beta,26-diol + H2O + 2 Oxidized adrenal ferredoxin (R08505, EC 1.14.15.15). Catalysed by cholestanetriol 26-monooxygenase: 103814667.
Cholest-5-ene-3beta,26-diol => 7alpha,27-Dihydroxycholesterol. Cholest-5-ene-3beta,26-diol + [Reduced NADPH---hemoprotein reductase] + Oxygen <=> 7alpha,27-Dihydroxycholesterol + [Oxidized NADPH---hemoprotein reductase] + H2O (R07372, EC 1.14.14.23, 1.14.14.29). Catalysed by cholesterol 7alpha-monooxygenase: 103812446; 25/26-hydroxycholesterol 7alpha-hydroxylase: 103812691.
7alpha,27-Dihydroxycholesterol => 7alpha,26-Dihydroxy-4-cholesten-3-one. 7alpha,27-Dihydroxycholesterol + NAD+ <=> 7alpha,26-Dihydroxy-4-cholesten-3-one + NADH + H+ (R08724, EC 1.1.1.181). Catalysed by cholest-5-ene-3beta,7alpha-diol 3beta-dehydrogenase: HSD3B7.
3beta-Hydroxy-5-cholestenoate => 3beta,7alpha-Dihydroxy-5-cholestenoate. 3beta-Hydroxy-5-cholestenoate + Oxygen + NADPH + H+ <=> 3beta,7alpha-Dihydroxy-5-cholestenoate + NADP+ + H2O (R08727, EC 1.14.14.29). Catalysed by 25/26-hydroxycholesterol 7alpha-hydroxylase: 103812691.
3beta,7alpha-Dihydroxy-5-cholestenoate => 7alpha-Hydroxy-3-oxo-4-cholestenoate. 3beta,7alpha-Dihydroxy-5-cholestenoate + NAD+ <=> 7alpha-Hydroxy-3-oxo-4-cholestenoate + NADH + H+ (R08728, EC 1.1.1.181). Catalysed by cholest-5-ene-3beta,7alpha-diol 3beta-dehydrogenase: HSD3B7.
3alpha,7alpha-Dihydroxy-5beta-cholestane => 3alpha,7alpha,12alpha-Trihydroxy-5beta-cholestane. 3alpha,7alpha-Dihydroxy-5beta-cholestane + [Reduced NADPH---hemoprotein reductase] + Oxygen <=> 3alpha,7alpha,12alpha-Trihydroxy-5beta-cholestane + [Oxidized NADPH---hemoprotein reductase] + H2O (R07204, EC 1.14.14.139). Catalysed by sterol 12-alpha-hydroxylase: 103812684.
Glycine + Chenodeoxycholoyl-CoA => Glycochenodeoxycholate. Chenodeoxycholoyl-CoA + Glycine <=> Glycochenodeoxycholate + CoA (R08744, EC 2.3.1.65). Catalysed by bile acid-CoA:amino acid N-acyltransferase: 103822142.
Taurine + Chenodeoxycholoyl-CoA => Taurochenodeoxycholate. Chenodeoxycholoyl-CoA + Taurine <=> Taurochenodeoxycholate + CoA (R08745, EC 2.3.1.65). Catalysed by bile acid-CoA:amino acid N-acyltransferase: 103822142.

Compounds on the reference map, across all species:
Glycine; Cholesterol; Taurine; Cholic acid; 3alpha,7alpha,12alpha-Trihydroxy-5beta-cholestan-26-al; Choloyl-CoA; Glycocholate; Chenodeoxycholate; 7alpha-Hydroxycholesterol; 3alpha,7alpha-Dihydroxy-5beta-cholestanate; 3alpha,7alpha,12alpha-Trihydroxy-5beta-cholestanoate; Taurocholate; Chenodeoxycholoyl-CoA; 3alpha,7alpha,26-Trihydroxy-5beta-cholestane; 3alpha,7alpha-Dihydroxy-5beta-cholestan-26-al; 3alpha,7alpha,12alpha,26-Tetrahydroxy-5beta-cholestane; (24E)-3alpha,7alpha-Dihydroxy-5beta-cholest-24-enoyl-CoA; (24R,25R)-3alpha,7alpha,24-Trihydroxy-5beta-cholestanoyl-CoA; 3alpha,7alpha-Dihydroxy-5beta-24-oxocholestanoyl-CoA; 7alpha-Hydroxy-5beta-cholestan-3-one; 3alpha,7alpha-Dihydroxy-5beta-cholestane; 7alpha,12alpha-Dihydroxy-5beta-cholestan-3-one; 3alpha,7alpha,12alpha-Trihydroxy-5beta-cholestane; 7alpha-Hydroxycholest-4-en-3-one; (24E)-3alpha,7alpha,12alpha-Trihydroxy-5beta-cholest-24-enoyl-CoA; Taurochenodeoxycholate; Glycochenodeoxycholate; 3alpha,7alpha,12alpha-Trihydroxy-5beta-24-oxocholestanoyl-CoA; 5beta-Cyprinolsulfate; 7alpha,27-Dihydroxycholesterol; Cerebrosterol; (24S)-Cholest-5-ene-3beta,7alpha,24-triol; 25-Hydroxycholesterol; Cholest-5-ene-3beta,7alpha,25-triol; Cholest-5-ene-3beta,26-diol; (25R)-3alpha,7alpha,12alpha-Trihydroxy-5beta-cholestan-26-oyl-CoA; (24R,25R)-3alpha,7alpha,12alpha,24-Tetrahydroxy-5beta-cholestanoyl-CoA; 7alpha,24-Dihydroxy-4-cholesten-3-one; 7alpha,25-Dihydroxy-4-cholesten-3-one; 3beta-Hydroxy-5-cholestenoate; 3beta,7alpha-Dihydroxy-5-cholestenoate; 7alpha,26-Dihydroxy-4-cholesten-3-one; 7alpha-Hydroxy-3-oxo-4-cholestenoate; 4-Cholesten-7alpha,12alpha-diol-3-one; (25S)-3alpha,7alpha,12alpha-Trihydroxy-5beta-cholestan-26-oyl-CoA; (25R)-3alpha,7alpha-Dihydroxy-5beta-cholestanoyl-CoA; (25S)-3alpha,7alpha-Dihydroxy-5beta-cholestanoyl-CoA

Modules complete in this genome:
beta-Oxidation, peroxisome, tri/dihydroxycholestanoyl-CoA => choloyl/chenodeoxycholoyl-CoA (M00862)

Related pathways:
Steroid biosynthesis
